Cytoskeleton organisation > plastid movement
Elaeis guineensis, MapMan bin assignment (PLAZA 5.0)

Identifier: 20.5
Parent bin: Cytoskeleton organisation
Child terms with annotated genes: Cytoskeleton organisation > plastid movement > motility factor (CHUP) (1); Cytoskeleton organisation > plastid movement > accessory motility factor (KAC) (1); Cytoskeleton organisation > plastid movement > actin filament-bundling factor (THRUMIN) (2); Cytoskeleton organisation > plastid movement > actin stability factor (PMI1) (2); Cytoskeleton organisation > plastid movement > actin stability co-factor (PMIR) (1); Cytoskeleton organisation > plastid movement > actin filament reorganisation factor (JAC1) (1); Cytoskeleton organisation > plastid movement > WEB1-PMI2 actin filament reorganisation complex (5)

Cytoskeleton organisation > plastid movement > motility factor (CHUP) (1):
p5.00_sc00008_p0189

Cytoskeleton organisation > plastid movement > accessory motility factor (KAC) (1):
p5.00_sc00068_p0105

Cytoskeleton organisation > plastid movement > actin filament-bundling factor (THRUMIN) (2):
p5.00_sc00001_p0487 p5.00_sc00050_p0183

Cytoskeleton organisation > plastid movement > actin stability factor (PMI1) (2):
p5.00_sc00014_p0232, p5.00_sc00361_p0005

Cytoskeleton organisation > plastid movement > actin stability co-factor (PMIR) (1):
- p5.00_sc00001_p0024

Cytoskeleton organisation > plastid movement > actin filament reorganisation factor (JAC1) (1):
p5.00_sc01772_p0001

Cytoskeleton organisation > plastid movement > WEB1-PMI2 actin filament reorganisation complex (5):
p5.00_sc00001_p0890, p5.00_sc00101_p0030, p5.00_sc00008_p0066, p5.00_sc00011_p0173, p5.00_sc00031_p0105
